tetrapyrrole biosynthesis I (from glutamate)

Organism: Dianthus caryophyllus
Source: CarnationCyc enzyme list, placed on PMN pathways by enzyme name (computationally predicted pathway/genome database)

Reaction steps:
1. a tRNAglu + L-glutamate + ATP => an L-glutamyl-[tRNAGlu] + diphosphate + AMP (EC 6.1.1.17; GLURS-RXN)
   no enzyme is linked to this step in the database
2. an L-glutamyl-[tRNAGlu] + NADPH + H+ => (S)-4-amino-5-oxopentanoate + NADP+ + a tRNAglu (EC 1.2.1.70; GLUTRNAREDUCT-RXN)
   enzyme: glutamyl-tRNA reductase, encoded by DCA27159
3. (S)-4-amino-5-oxopentanoate => 5-aminolevulinate (EC 5.4.3.8; GSAAMINOTRANS-RXN)
   enzyme: glutamate-1-semialdehyde aminotransferase, encoded by DCA24978, DCA1975, DCA22086
4. 2 5-aminolevulinate => H+ + 2 H2O + porphobilinogen (EC 4.2.1.24; PORPHOBILSYNTH-RXN)
   enzyme: porphobilinogen synthase, encoded by DCA10714, DCA4014, DCA32762
5. 4 porphobilinogen + H2O => preuroporphyrinogen + 4 ammonium (EC 2.5.1.61; OHMETHYLBILANESYN-RXN)
   enzyme: hydroxymethylbilane synthase, encoded by DCA8550
6. preuroporphyrinogen => uroporphyrinogen-III + H2O (EC 4.2.1.75; UROGENIIISYN-RXN)
   enzyme: uroporphyrinogen-III synthase, encoded by DCA43933, DCA30565, DCA49284

Genes (11): DCA27159, DCA24978, DCA1975, DCA22086, DCA10714, DCA4014, DCA32762, DCA8550, DCA43933, DCA30565, DCA49284

Identifier: PWY-5188
Pathway class: Tetrapyrrole Biosynthesis
Part of: superpathay of heme b biosynthesis from glutamate
Linked pathways: uroporphyrinogen-III -> heme b biosynthesis II (oxygen-independent) -> siroheme biosynthesis
Evidence in the reference record: experimental

Summary (from the reference record of this pathway):
Tetrapyrroles are compounds whose molecules have four rings of the pyrrole type, generally linked together by single-atom bridges between the alpha positions of the five-membered pyrrole rings. Tetrapyrroles function as a metal-binding cofactor in many important enzymes, proteins and pigments, such as heme, chlorophyll, cobalamine (vitamin B12), siroheme, and cofator F430. The biosynthesis of all of these cofactors start in a similar manner, with the production of the intermediate uroporphyrinogen-III. This intermediate is an important branch point: its methylation directs it toward siroheme, cobalamin or cofactor F430 synthesis, while decarboxylation directs it toward the synthesis of heme and chlorophyll [PMID 14633982]. The tetrapyrrole biosynthetic pathway shown here, which starts with glutamate, is found in plants, many bacteria (including Escherichia coli), and the archaea. The bisynthetic pathway proceed proceed through the important intermediate uroporphyrinogen-III, which is a major branch point that leads to biosynthesis of different tetrapyrrole compounds.
